Protein lipoylation via exogenous pathway in Monilinia laxa

Class: Protein modification. Proteins placed by automatic annotation (unreviewed entries).

Other members. Genes: EYC80_004615 (A0A5N6KHJ2)
